# Steroid degradation - Geomonas paludis
KEGG pathway gpl00984
Organism: Geomonas paludis (Prokaryotes > Bacteria > Thermodesulfobacteriota > Geomonas)
Projected from a reference pathway through KEGG orthologs, so not all of it need apply to this organism.
Class: Metabolism > Xenobiotics biodegradation and metabolism

Reactions
* 3-[(3aS,4S,5R,7aS)-5-Hydroxy-7a-methyl-1-oxooctahydro-1H-inden-4-yl]-3-oxopropanoyl-CoA => Acetyl-CoA + (3aS,4S,5R,7aS)-5-Hydroxy-7a-methyl-1-oxooctahydro-1H-indene-4-carboxyl-CoA. 3-[(3aS,4S,5R,7aS)-5-Hydroxy-7a-methyl-1-oxooctahydro-1H-inden-4-yl]-3-oxopropanoyl-CoA + CoA <=> (3aS,4S,5R,7aS)-5-Hydroxy-7a-methyl-1-oxooctahydro-1H-indene-4-carboxyl-CoA + Acetyl-CoA (R13479, EC 2.3.1.16). Catalysed by acetyl-CoA acyltransferase: M1B72_11135.
* 9-Carboxy-6-methyl-3,7-dioxononanoyl-CoA => Acetyl-CoA + 7-Carboxy-4-methyl-5-oxoheptanoyl-CoA. 9-Carboxy-6-methyl-3,7-dioxononanoyl-CoA + CoA <=> 7-Carboxy-4-methyl-5-oxoheptanoyl-CoA + Acetyl-CoA (R13483, EC 2.3.1.16). Catalysed by acetyl-CoA acyltransferase: M1B72_11135.
* 3,24-Dioxocholest-4-en-26-oyl-CoA => Propanoyl-CoA + 3-Oxochol-4-en-24-oyl-CoA. 3,24-Dioxocholest-4-en-26-oyl-CoA + CoA <=> 3-Oxochol-4-en-24-oyl-CoA + Propanoyl-CoA (R13467, EC 2.3.1.16). Catalysed by acetyl-CoA acyltransferase: M1B72_11135.
* 3,22-Dioxochol-4-en-24-oyl-CoA => Acetyl-CoA + 3-Oxopregnene-20-carboxyl-CoA. 3,22-Dioxochol-4-en-24-oyl-CoA + CoA <=> 3-Oxopregnene-20-carboxyl-CoA + Acetyl-CoA (R13471, EC 2.3.1.16). Catalysed by acetyl-CoA acyltransferase: M1B72_11135.
